# Bacterial secretion system - Aristaeella hokkaidonensis
KEGG pathway ahc03070
Organism: Aristaeella hokkaidonensis (Prokaryotes > Bacteria > Clostridia > Aristaeella)
Projected from a reference pathway through KEGG orthologs, so not all of it need apply to this organism.
Only part of this genome's gene assignments is listed here.
Class: Environmental Information Processing > Membrane transport

[Genes]
secA (JYE49_11970): preprotein translocase subunit SecA [K03070; EC 7.4.2.8]
secD (JYE49_13115): preprotein translocase subunit SecD [K03072]
secE (JYE49_06200): preprotein translocase subunit SecE [K03073]
secF (JYE49_13110): preprotein translocase subunit SecF [K03074]
secG (JYE49_02420): preprotein translocase subunit SecG [K03075]
secY (JYE49_08290): preprotein translocase subunit SecY [K03076]
ffh (JYE49_03870): signal recognition particle protein [K03106; EC 3.6.5.4]
ftsY (JYE49_13075): fused signal recognition particle receptor [K03110]
tatB (JYE49_07845): sec-independent protein translocase protein TatB [K03117]
tatC (JYE49_07835): sec-independent protein translocase protein TatC [K03118]
yajC (JYE49_04295): preprotein translocase subunit YajC [K03210]
